# cd34
Organism: Xenopus tropicalis

Receptors in cell-cell communication lists:
selp: listed by ConnectomeDB2025; inferred from the human pair; PMID 29296932